Organism: Rattus norvegicus (translated from human by orthology)
Evidence: text mining, prediction, high-throughput screens or automatic expansion of pathway diagrams; not curated as such by hand

Text-mined or predicted regulation:
- A6HC66 regulates transcription of [this gene product] [HTRIdb, PAZAR, DoRothEA confidence D; PMID 19828020]
- Transcription factors without a cited paper, each regulates transcription of [this gene product]: Ets1, Mitf, Tfap2c [PAZAR, DoRothEA confidence D]; Max, Nrf1 [ENCODE-proximal]

Target: Slc35a4
Identifier: Q91ZR7
Protein name: Probable UDP-sugar transporter protein SLC35A4